Organism: Tissierella creatinophila DSM 6911. Proteins placed by automatic annotation (unreviewed entries).

Sub-pathway: 2-oxobutanoate from L-threonine
Step 1 of 1: threonine ammonia-lyase (EC 4.3.1.19). Genes: tdcB_1 (TICRE_01410, A0A1U7M9D8)
  L-threonine = 2-oxobutanoate + NH4(+) [RHEA:22108]

Sub-pathway: L-isoleucine from 2-oxobutanoate
Step 1 of 4: acetolactate synthase (EC 2.2.1.6). Genes: ilvB (TICRE_14480, A0A1U7M5R3), ilvH (TICRE_14490, A0A1U7M632)
  2 pyruvate + H(+) = (2S)-2-acetolactate + CO2 [RHEA:25249]
Step 2 of 4: ketol-acid reductoisomerase (NADP(+)) (EC 1.1.1.86); ketol-acid reductoisomerase [NAD(P)(+)] (EC 1.1.1.383). Genes: ilvC (TICRE_14500, A0A1U7M603)
  (2R)-2,3-dihydroxy-3-methylbutanoate + NADP(+) = (2S)-2-acetolactate + NADPH + H(+) [RHEA:22068]
  (2R,3R)-2,3-dihydroxy-3-methylpentanoate + NADP(+) = (S)-2-ethyl-2-hydroxy-3-oxobutanoate + NADPH + H(+) [RHEA:13493]
Step 3 of 4: dihydroxy-acid dehydratase (EC 4.2.1.9). Genes: ilvD (TICRE_14510, A0A1U7M5X0)
  (2R,3R)-2,3-dihydroxy-3-methylpentanoate = (S)-3-methyl-2-oxopentanoate + H2O [RHEA:27694]
  (2R)-2,3-dihydroxy-3-methylbutanoate = 3-methyl-2-oxobutanoate + H2O [RHEA:24809]

Pathway: L-isoleucine biosynthesis (amino-acid biosynthesis) in Tissierella creatinophila DSM 6911.
